Glycolysis in Marvinbryantia formatexigens DSM 14469

Genome GCF_025148285.1 (Clostridia); 10 of 18 orthologous groups present.

- Pgi, Glucose-6-phosphate isomerase (COG0166; EC 5.3.1.9): NQ534_RS11360 (WP_006859840.1, 449 aa)
  alpha-D-glucose 6-phosphate = beta-D-fructose 6-phosphate
- PfkA, 6-phosphofructokinase, ATP- or PPi-dependent (COG0205; EC 2.7.1.11;EC 2.7.1.90): NQ534_RS07875 (WP_006864397.1, 357 aa), NQ534_RS14770 (WP_006861557.1, 324 aa), NQ534_RS15425 (WP_176944183.1, 417 aa), NQ534_RS17800 (WP_040783745.1, 386 aa)
  beta-D-fructose 6-phosphate + ATP = beta-D-fructose 1,6-bisphosphate + ADP + H(+); beta-D-fructose 6-phosphate + diphosphate = beta-D-fructose 1,6-bisphosphate + phosphate + H(+)
- RbsK, 6-phosphofructokinase, ribokinase family (COG0524; EC 2.7.1.11): NQ534_RS06530 (WP_006861425.1, 362 aa), NQ534_RS11915 (WP_006859973.1, 365 aa), NQ534_RS18305 (WP_040784645.1, 323 aa), NQ534_RS19290 (WP_006861123.1, 380 aa)
  beta-D-fructose 6-phosphate + ATP = beta-D-fructose 1,6-bisphosphate + ADP + H(+)
- Fba, Fructose bisphosphate aldolase, class II (COG0191; EC 4.1.2.13): NQ534_RS08690 (WP_040781987.1, 322 aa), NQ534_RS17795 (WP_040783792.1, 384 aa), NQ534_RS19285 (WP_006861124.1, 281 aa)
  beta-D-fructose 1,6-bisphosphate = D-glyceraldehyde 3-phosphate + dihydroxyacetone phosphate
- TpiA, Triosephosphate isomerase (COG0149; EC 5.3.1.1): NQ534_RS02605 (WP_006863553.1, 250 aa), NQ534_RS17805 (WP_006862577.1, 278 aa)
  D-glyceraldehyde 3-phosphate = dihydroxyacetone phosphate
- GapA, Glyceraldehyde-3-phosphate dehydrogenase (COG0057; EC 1.2.1.12): NQ534_RS02615 (WP_040784692.1, 337 aa)
  D-glyceraldehyde 3-phosphate + phosphate + NAD(+) = (2R)-3-phospho-glyceroyl phosphate + NADH + H(+)
- Pgk, 3-phosphoglycerate kinase (COG0126; EC 2.7.2.3): NQ534_RS02610 (WP_006863552.1, 407 aa)
  (2R)-3-phosphoglycerate + ATP = (2R)-3-phospho-glyceroyl phosphate + ADP
- GpmI, Phosphoglycerate mutase, BPG-independent (COG0696; EC 5.4.2.12): NQ534_RS18635 (WP_040784581.1, 513 aa)
  (2R)-2-phosphoglycerate = (2R)-3-phosphoglycerate
- ApgM, Phosphoglycerate mutase, BPG-independent, archaeal type (COG3635; EC 5.4.2.12): NQ534_RS16455 (WP_040784530.1, 400 aa)
  (2R)-2-phosphoglycerate = (2R)-3-phosphoglycerate
- Eno, Enolase (COG0148; EC 4.2.1.11): NQ534_RS18035 (WP_040783821.1, 432 aa), NQ534_RS18645 (WP_006863389.1, 421 aa)
  (2R)-2-phosphoglycerate = phosphoenolpyruvate + H2O
Not found in this genome: Glk (COG0837), Hxk (COG5026), OxdD (COG2140), Pfk2 (COG4809), Fba1 (COG3588), FbaB (COG1830), GpmA (COG0588), PykF (COG0469)
